Organism: Crinalium epipsammum PCC 9333, genome GCF_000317495.1 (Cyanobacteriota); 6 of 8 orthologous groups of one pathway present.

- UbiE, Ubiquinone/menaquinone biosynthesis C-methylase UbiE/MenG (COG2226): CRI9333_RS00330 (WP_015201213.1, 215 aa), CRI9333_RS00830 (WP_157462217.1, 265 aa), CRI9333_RS06020 (WP_041226419.1, 266 aa), CRI9333_RS07040 (WP_015202475.1, 305 aa), CRI9333_RS07725 (WP_015202607.1, 5937 aa), CRI9333_RS07830 (WP_015202628.1, 293 aa), CRI9333_RS12020 (WP_015203444.1, 212 aa), CRI9333_RS13595 (WP_015203734.1, 259 aa), CRI9333_RS14380 (WP_015203887.1, 217 aa), CRI9333_RS15515 (WP_015204117.1, 1628 aa), CRI9333_RS15935 (WP_015204197.1, 322 aa), CRI9333_RS18715 (WP_015204738.1, 233 aa), CRI9333_RS18915 (WP_015204776.1, 234 aa), CRI9333_RS20560 (WP_015205080.1, 236 aa), CRI9333_RS21475 (WP_015205260.1, 219 aa), CRI9333_RS21570 (WP_015205279.1, 372 aa), CRI9333_RS23120 (WP_015179923.1, 263 aa)
- CypX, Cytochrome P450 (COG2124; EC 1.14.14.46): CRI9333_RS00250 (WP_015201198.1, 518 aa), CRI9333_RS06385 (WP_015202346.1, 446 aa), CRI9333_RS09350 (WP_015202919.1, 454 aa), CRI9333_RS16360 (WP_015204282.1, 462 aa)
- BioF, 7-keto-8-aminopelargonate synthetase (COG0156; EC 2.3.1.47): CRI9333_RS00335 (WP_015201214.1, 388 aa)
- BioD, Dethiobiotin synthetase (COG0132; EC 6.3.3.3): CRI9333_RS20265 (WP_015205025.1, 226 aa)
- BioB, Biotin synthase (COG0502; EC 2.8.1.6): CRI9333_RS15000 (WP_015204012.1, 378 aa)
- BirA2, Biotin-protein ligase (COG0340; EC 6.3.4.15): CRI9333_RS04345 (WP_015201944.1, 262 aa)
Not found in this genome: BioW (COG1424), BioA (COG0161)

Pathway or system: Biotin biosynthesis.
